MapMan bin: Cell cycle organisation > mitosis and meiosis > chromatin condensation > condensin II complex > component CAP-D2B
Species: Marchantia polymorpha
Database: MapMan bin assignment (PLAZA 5.0)
Identifier: 13.3.1.3.1
Parent bin: Cell cycle organisation > mitosis and meiosis > chromatin condensation > condensin II complex

Genes assigned to this bin (1):
- Mapoly0098s0043
